# Lipid metabolism > fatty acid biosynthesis > plastidial fatty acid synthase (ptFAS) system > hydroxyacyl-ACP dehydratase (ptHD)

Organism: Setaria viridis
Source: MapMan bin assignment (PLAZA 5.0)

Genes assigned to this bin (2):
- LOC117860266 (uncharacterized LOC117860266)
- Sevir.3G234400

Identifier: 5.1.4.3
Parent bin: Lipid metabolism > fatty acid biosynthesis > plastidial fatty acid synthase (ptFAS) system
